EMBL GEMs Cnuibacter physcomitrellae XA T: Nitrogen metabolism
Organism: Cnuibacter physcomitrellae XA T
4 reactions and 5 genes.
The model file names no subsystems; reactions are grouped by the subsystem or pathway that their identifiers have in BiGG, VMH, KEGG or MetaCyc, so a group may be only a fragment of its pathway.

1. Allantoinase (ALLTN), EC 3.5.2.5
   Allantoin + H2O → Allantoate + H+  (cytosol)
   Genes: WP_085019971.1 or WP_085020456.1

2. GLYCL 2 (GLYCL_2), EC 2.1.2.10
   CO2 + 5,10-Methylenetetrahydrofolate + NADH + Ammonium → Glycine + NAD+ + 5,6,7,8-Tetrahydrofolate  (cytosol)
   Genes: WP_085021468.1

3. Carboxylic acid dissociation (H2CO3D)
   CO2 + H2O ⇌ Carbonic acid  (cytosol)
   Genes: WP_085021473.1

4. Ureidoglycolate hydrolase (UGLYCH), EC 3.5.3.19
   2 H+ + H2O + (-)-Ureidoglycolate → CO2 + Glyoxylate + 2 Ammonium  (cytosol)
   Genes: WP_085019978.1